Organism: Oryza sativa Japonica Group
Source: MapMan bin assignment (MapMan store resource 541)

Genes assigned to this bin (24):
LOC_Os06g13730, LOC4330959, LOC4340363, LOC107275786, LOC4347123, LOC107277679, LOC9267556, LOC107275886, LOC4347126, LOC4328089, LOC9269324, LOC4343413, LOC_Os06g08930, LOC4347125, LOC4342180, LOC4336790, LOC_Os06g08910, LOC9271597, LOC_Os06g08880, LOC107275670, LOC_Os09g31160, LOC4341854, LOC107275732, LOC_Os06g09050

MapMan bin: Solute transport > channels > ligand-gated cation channel (GLR)
Identifier: 24.3.9
Parent bin: Solute transport > channels
